Pathway: Lipoic acid metabolism - Ahaetulla prasina (Asian vine snake)
KEGG pathway apri00785
Organism: Ahaetulla prasina (Asian vine snake) (Eukaryotes > Animals > Reptiles > Squamata)
The steps and any description are KEGG's general ones. This genome's genes are matched to them by orthology.
Class: Metabolism > Metabolism of cofactors and vitamins

[Pyruvate oxidation, pyruvate => acetyl-CoA (module M00307, complete in this genome)]
1. Pyruvate + Thiamin diphosphate => 2-(alpha-Hydroxyethyl)thiamine diphosphate. Pyruvate + Thiamin diphosphate <=> 2-(alpha-Hydroxyethyl)thiamine diphosphate + CO2 (R00014, EC 1.2.4.1). Catalysed by pyruvate dehydrogenase E1 component subunit alpha: PDHA1 (131199744); pyruvate dehydrogenase E1 component subunit beta: PDHB (131190064).
2. 2-(alpha-Hydroxyethyl)thiamine diphosphate + Enzyme N6-(lipoyl)lysine <=> [Dihydrolipoyllysine-residue acetyltransferase] S-acetyldihydrolipoyllysine + Thiamin diphosphate (R03270, EC 1.2.4.1). Catalysed by pyruvate dehydrogenase E1 component subunit alpha: PDHA1; pyruvate dehydrogenase E1 component subunit beta: PDHB.
3. [Dihydrolipoyllysine-residue acetyltransferase] S-acetyldihydrolipoyllysine => Acetyl-CoA + Enzyme N6-(dihydrolipoyl)lysine. Acetyl-CoA + Enzyme N6-(dihydrolipoyl)lysine <=> CoA + [Dihydrolipoyllysine-residue acetyltransferase] S-acetyldihydrolipoyllysine (R02569, EC 2.3.1.12). Catalysed by pyruvate dehydrogenase E2 component (dihydrolipoyllysine-residue acetyltransferase): DLAT (131203594).
* Alternative to steps 1-3: Pyruvate => Acetyl-CoA. Pyruvate + CoA + NAD+ <=> Acetyl-CoA + CO2 + NADH + H+ (R00209, EC 1.2.1.104). Catalysed by pyruvate dehydrogenase E1 component subunit alpha: PDHA1; pyruvate dehydrogenase E1 component subunit beta: PDHB; dihydrolipoyl dehydrogenase: DLD (131202634); pyruvate dehydrogenase E2 component (dihydrolipoyllysine-residue acetyltransferase): DLAT.
4. Enzyme N6-(dihydrolipoyl)lysine <=> Enzyme N6-(lipoyl)lysine. Enzyme N6-(dihydrolipoyl)lysine + NAD+ <=> Enzyme N6-(lipoyl)lysine + NADH + H+ (R07618, EC 1.8.1.4). Catalysed by dihydrolipoyl dehydrogenase: DLD.

[Glycine cleavage system (module M00621, complete in this genome)]
1. Glycine + Lipoylprotein <=> [Protein]-S8-aminomethyldihydrolipoyllysine + CO2 (R03425, EC 1.4.4.2). Catalysed by glycine cleavage system P protein (glycine dehydrogenase): GLDC (131191649).
2. [Protein]-S8-aminomethyldihydrolipoyllysine + Tetrahydrofolate <=> Dihydrolipoylprotein + 5,10-Methylenetetrahydrofolate + Ammonia (R04125, EC 2.1.2.10). Catalysed by glycine cleavage system T protein (aminomethyltransferase): AMT (131193011).
3. Dihydrolipoylprotein <=> Lipoylprotein. Dihydrolipoylprotein + NAD+ <=> Lipoylprotein + NADH + H+ (R03815, EC 1.8.1.4). Catalysed by dihydrolipoyl dehydrogenase: DLD.
4. From the substrate of step 2: Glycine + Tetrahydrofolate => Ammonia + 5,10-Methylenetetrahydrofolate. Glycine + Tetrahydrofolate + NAD+ <=> 5,10-Methylenetetrahydrofolate + Ammonia + CO2 + NADH + H+ (R01221, EC 1.4.1.27). Catalysed by glycine cleavage system P protein (glycine dehydrogenase): GLDC; dihydrolipoyl dehydrogenase: DLD; glycine cleavage system T protein (aminomethyltransferase): AMT; glycine cleavage system H protein: GCSH (131184318).

[Lipoic acid biosynthesis, animals and bacteria, octanoyl-ACP => dihydrolipoyl-H => dihydrolipoyl-E2 (module M00883, complete in this genome)]
1. Octanoyl-[acp] => [Glycine cleavage system H]-N6-octanoyl-L-lysine. Octanoyl-[acp] + Glycine cleavage system H <=> [Glycine cleavage system H]-N6-octanoyl-L-lysine + Acyl-carrier protein (R12428, EC 2.3.1.181). Catalysed by lipoyl(octanoyl) transferase 2: LIPT2 (131199845).
2. [Glycine cleavage system H]-N6-octanoyl-L-lysine => Dihydrolipoylprotein. [Glycine cleavage system H]-N6-octanoyl-L-lysine + [Fe-S] cluster scaffold protein carrying a [4Fe-4S]2+ cluster + 2 S-Adenosyl-L-methionine + 2 Reduced [2Fe-2S] ferredoxin + 8 H+ <=> Dihydrolipoylprotein + [Fe-S] cluster scaffold protein + 2 Hydrogen sulfide + 4 Fe2+ + 2 L-Methionine + 2 5'-Deoxyadenosine + 2 Oxidized [2Fe-2S] ferredoxin (R12424, EC 2.8.1.8). Catalysed by lipoyl synthase: LIAS (131203561).
3. Dihydrolipoylprotein => Enzyme N6-(dihydrolipoyl)lysine. Dihydrolipoylprotein + Lipoyl-carrier protein E2 <=> Glycine cleavage system H + Enzyme N6-(dihydrolipoyl)lysine (R12432, EC 2.3.1.204). Catalysed by lipoyltransferase 1: LIPT1 (131199288).

[Lipoic acid biosynthesis, plants and bacteria, octanoyl-ACP => dihydrolipoyl-E2/H (module M00881, partly present)]
1. Octanoyl-[acp] => [Lipoyl-carrier protein E2]-N6-octanoyl-L-lysine. Octanoyl-[acp] + Lipoyl-carrier protein E2 <=> [Lipoyl-carrier protein E2]-N6-octanoyl-L-lysine + Acyl-carrier protein (R12427, EC 2.3.1.181). Catalysed by lipoyltransferase 1: LIPT1.
2. [Lipoyl-carrier protein E2]-N6-octanoyl-L-lysine => Enzyme N6-(dihydrolipoyl)lysine. [Lipoyl-carrier protein E2]-N6-octanoyl-L-lysine + [Fe-S] cluster scaffold protein carrying a [4Fe-4S]2+ cluster + 2 S-Adenosyl-L-methionine + 2 Reduced [2Fe-2S] ferredoxin + 8 H+ <=> Enzyme N6-(dihydrolipoyl)lysine + [Fe-S] cluster scaffold protein + 2 Hydrogen sulfide + 4 Fe2+ + 2 L-Methionine + 2 5'-Deoxyadenosine + 2 Oxidized [2Fe-2S] ferredoxin (R12423, EC 2.8.1.8). Catalysed by lipoyl synthase: LIAS.
3. From the substrate of step 1: Octanoyl-[acp] => [Glycine cleavage system H]-N6-octanoyl-L-lysine. Reaction R12428 (LIPT2), as in step 1 of module M00883.
4. [Glycine cleavage system H]-N6-octanoyl-L-lysine => Dihydrolipoylprotein. Reaction R12424 (LIAS), as in step 2 of module M00883.

[Further reactions]
* Links Enzyme N6-(dihydrolipoyl)lysine + 2-Methylpropanoyl-CoA and [Dihydrolipoyllysine-residue (2-methylpropanoyl)transferase] S-(2-methylpropanoyl)dihydrolipoyllysine. 2-Methylpropanoyl-CoA + Enzyme N6-(dihydrolipoyl)lysine <=> CoA + [Dihydrolipoyllysine-residue (2-methylpropanoyl)transferase] S-(2-methylpropanoyl)dihydrolipoyllysine (R02662, EC 2.3.1.168). Catalysed by 2-oxoisovalerate dehydrogenase E2 component (dihydrolipoyl transacylase): DBT (131195454).
* Links Enzyme N6-(dihydrolipoyl)lysine + (S)-2-Methylbutanoyl-CoA and [Dihydrolipoyllysine-residue (2-methylpropanoyl)transferase] S-(2-methylbutanoyl)dihydrolipoyllysine. (S)-2-Methylbutanoyl-CoA + Enzyme N6-(dihydrolipoyl)lysine <=> CoA + [Dihydrolipoyllysine-residue (2-methylpropanoyl)transferase] S-(2-methylbutanoyl)dihydrolipoyllysine (R03174, EC 2.3.1.168). Catalysed by 2-oxoisovalerate dehydrogenase E2 component (dihydrolipoyl transacylase): DBT.
* Links Enzyme N6-(dihydrolipoyl)lysine + 3-Methylbutanoyl-CoA and [Dihydrolipoyllysine-residue (2-methylpropanoyl)transferase] S-(3-methylbutanoyl)dihydrolipoyllysine. 3-Methylbutanoyl-CoA + Enzyme N6-(dihydrolipoyl)lysine <=> CoA + [Dihydrolipoyllysine-residue (2-methylpropanoyl)transferase] S-(3-methylbutanoyl)dihydrolipoyllysine (R04097, EC 2.3.1.168). Catalysed by 2-oxoisovalerate dehydrogenase E2 component (dihydrolipoyl transacylase): DBT.
* 2-Oxoglutarate + Thiamin diphosphate => 3-Carboxy-1-hydroxypropyl-ThPP. 2-Oxoglutarate + Thiamin diphosphate <=> 3-Carboxy-1-hydroxypropyl-ThPP + CO2 (R00621, EC 1.2.4.2). Catalysed by 2-oxoglutarate dehydrogenase E1 component: OGDHL (131201379), OGDH (131203686).
* 3-Carboxy-1-hydroxypropyl-ThPP + Enzyme N6-(lipoyl)lysine <=> [Dihydrolipoyllysine-residue succinyltransferase] S-succinyldihydrolipoyllysine + Thiamin diphosphate (R03316, EC 1.2.4.2). Catalysed by 2-oxoglutarate dehydrogenase E1 component: OGDHL, OGDH.
* Links Thiamin diphosphate + 3-Methyl-2-oxobutanoic acid and 2-Methyl-1-hydroxypropyl-ThPP. 3-Methyl-2-oxobutanoic acid + Thiamin diphosphate <=> 2-Methyl-1-hydroxypropyl-ThPP + CO2 (R07599, EC 1.2.4.4). Catalysed by 2-oxoisovalerate dehydrogenase E1 component subunit alpha: BCKDHA (131204664); 2-oxoisovalerate dehydrogenase E1 component subunit beta: BCKDHB (131194678).
* Links 2-Methyl-1-hydroxypropyl-ThPP + Enzyme N6-(lipoyl)lysine and Thiamin diphosphate + [Dihydrolipoyllysine-residue (2-methylpropanoyl)transferase] S-(2-methylpropanoyl)dihydrolipoyllysine. 2-Methyl-1-hydroxypropyl-ThPP + Enzyme N6-(lipoyl)lysine <=> [Dihydrolipoyllysine-residue (2-methylpropanoyl)transferase] S-(2-methylpropanoyl)dihydrolipoyllysine + Thiamin diphosphate (R07600, EC 1.2.4.4). Catalysed by 2-oxoisovalerate dehydrogenase E1 component subunit alpha: BCKDHA; 2-oxoisovalerate dehydrogenase E1 component subunit beta: BCKDHB.
* Links Thiamin diphosphate + 4-Methyl-2-oxopentanoate and 3-Methyl-1-hydroxybutyl-ThPP. 4-Methyl-2-oxopentanoate + Thiamin diphosphate <=> 3-Methyl-1-hydroxybutyl-ThPP + CO2 (R07601, EC 1.2.4.4). Catalysed by 2-oxoisovalerate dehydrogenase E1 component subunit alpha: BCKDHA; 2-oxoisovalerate dehydrogenase E1 component subunit beta: BCKDHB.
* Links 3-Methyl-1-hydroxybutyl-ThPP + Enzyme N6-(lipoyl)lysine and Thiamin diphosphate + [Dihydrolipoyllysine-residue (2-methylpropanoyl)transferase] S-(3-methylbutanoyl)dihydrolipoyllysine. 3-Methyl-1-hydroxybutyl-ThPP + Enzyme N6-(lipoyl)lysine <=> [Dihydrolipoyllysine-residue (2-methylpropanoyl)transferase] S-(3-methylbutanoyl)dihydrolipoyllysine + Thiamin diphosphate (R07602, EC 1.2.4.4). Catalysed by 2-oxoisovalerate dehydrogenase E1 component subunit alpha: BCKDHA; 2-oxoisovalerate dehydrogenase E1 component subunit beta: BCKDHB.
* Links Thiamin diphosphate + (S)-3-Methyl-2-oxopentanoic acid and 2-Methyl-1-hydroxybutyl-ThPP. (S)-3-Methyl-2-oxopentanoic acid + Thiamin diphosphate <=> 2-Methyl-1-hydroxybutyl-ThPP + CO2 (R07603, EC 1.2.4.4). Catalysed by 2-oxoisovalerate dehydrogenase E1 component subunit alpha: BCKDHA; 2-oxoisovalerate dehydrogenase E1 component subunit beta: BCKDHB.
* Links 2-Methyl-1-hydroxybutyl-ThPP + Enzyme N6-(lipoyl)lysine and Thiamin diphosphate + [Dihydrolipoyllysine-residue (2-methylpropanoyl)transferase] S-(2-methylbutanoyl)dihydrolipoyllysine. 2-Methyl-1-hydroxybutyl-ThPP + Enzyme N6-(lipoyl)lysine <=> [Dihydrolipoyllysine-residue (2-methylpropanoyl)transferase] S-(2-methylbutanoyl)dihydrolipoyllysine + Thiamin diphosphate (R07604, EC 1.2.4.4). Catalysed by 2-oxoisovalerate dehydrogenase E1 component subunit alpha: BCKDHA; 2-oxoisovalerate dehydrogenase E1 component subunit beta: BCKDHB.
* Thiamin diphosphate + 2-Oxoadipate => 4-Carboxy-1-hydroxybutyryl-ThPP. 2-Oxoadipate + Thiamin diphosphate <=> 4-Carboxy-1-hydroxybutyryl-ThPP + CO2 (R13166, EC 1.2.4.-). Catalysed by 2-oxoadipate dehydrogenase E1 component: DHTKD1 (131202203).
* 4-Carboxy-1-hydroxybutyryl-ThPP + Enzyme N6-(lipoyl)lysine <=> [Dihydrolipoyllysine-residue succinyltransferase] S-glutaryldihydrolipoyllysine + Thiamin diphosphate (R13167, EC 1.2.4.-). Catalysed by 2-oxoadipate dehydrogenase E1 component: DHTKD1.
* [Dihydrolipoyllysine-residue succinyltransferase] S-glutaryldihydrolipoyllysine => Enzyme N6-(dihydrolipoyl)lysine + Glutaryl-CoA. Glutaryl-CoA + Enzyme N6-(dihydrolipoyl)lysine <=> CoA + [Dihydrolipoyllysine-residue succinyltransferase] S-glutaryldihydrolipoyllysine (R02571, EC 2.3.1.61). Catalysed by 2-oxoglutarate dehydrogenase E2 component (dihydrolipoamide succinyltransferase): DLST (131187761).
* [Dihydrolipoyllysine-residue succinyltransferase] S-succinyldihydrolipoyllysine => Succinyl-CoA + Enzyme N6-(dihydrolipoyl)lysine. Succinyl-CoA + Enzyme N6-(dihydrolipoyl)lysine <=> CoA + [Dihydrolipoyllysine-residue succinyltransferase] S-succinyldihydrolipoyllysine (R02570, EC 2.3.1.61). Catalysed by 2-oxoglutarate dehydrogenase E2 component (dihydrolipoamide succinyltransferase): DLST.
* Lipoyl-AMP => Enzyme N6-(lipoyl)lysine. Lipoyl-AMP + Lipoyl-carrier protein E2 <=> Enzyme N6-(lipoyl)lysine + AMP (R12450). Catalysed by lipoyltransferase 1: LIPT1.

[Modules complete in this genome]
* Glycine cleavage system (M00621)
* Pyruvate oxidation, pyruvate => acetyl-CoA (M00307)
* Lipoic acid biosynthesis, eukaryotes, octanoyl-ACP => dihydrolipoyl-H (M00882)
* Lipoic acid biosynthesis, animals and bacteria, octanoyl-ACP => dihydrolipoyl-H => dihydrolipoyl-E2 (M00883)
